Pathway: Homologous recombination - Sporosarcina jeotgali
KEGG pathway sjt03440
Organism: Sporosarcina jeotgali (Prokaryotes > Bacteria > Bacilli > Sporosarcina)
The steps and any description are KEGG's general ones. This genome's genes are matched to them by orthology.
Only part of this genome's gene assignments is listed here.
Class: Genetic Information Processing > Replication and repair

Homologous recombination (HR) is essential for the accurate repair of DNA double-strand breaks (DSBs), potentially lethal lesions. HR takes place in the late S-G2 phase of the cell cycle and involves the generation of a single-stranded region of DNA, followed by strand invasion, formation of a Holliday junction, DNA synthesis using the intact strand as a template, branch migration and resolution. It is investigated that RecA/Rad51 family proteins play a central role. The breast cancer susceptibility protein Brca2 and the RecQ helicase BLM (Bloom syndrome mutated) are tumor suppressors that maintain genome integrity, at least in part, through HR.

[Genes]
- pnp (PGH26_05155): polyribonucleotide nucleotidyltransferase [K00962; EC 2.7.7.8]
- dnaB (PGH26_15990): replicative DNA helicase [K02314; EC 5.6.2.3]
- dnaG (PGH26_06210): DNA primase [K02316; EC 2.7.7.101]
- polA (PGH26_09685): DNA polymerase I [K02335; EC 2.7.7.7]
- dnaN (PGH26_16105): DNA polymerase III subunit beta [K02338; EC 2.7.7.7]
- holA (PGH26_06060): DNA polymerase III subunit delta [K02340; EC 2.7.7.7]
- holB (PGH26_00215): DNA polymerase III subunit delta' [K02341; EC 2.7.7.7]
- dnaX (PGH26_00170): DNA polymerase III subunit gamma/tau [K02343; EC 2.7.7.7]
- ssb (PGH26_16015): single-strand DNA-binding protein [K03111]
- PGH26_01335: DNA topoisomerase III [K03169; EC 5.6.2.1]
- PGH26_10145: SMC family ATPase [K03546]
- ruvB (PGH26_08160): holliday junction DNA helicase RuvB [K03551; EC 5.6.2.4]
- recA (PGH26_05260): recombination protein RecA [K03553]
- recX (PGH26_11795): regulatory protein [K03565]
- PGH26_05940: ATP-dependent RecD-like DNA helicase [K03581; EC 3.1.11.5]
- recO (PGH26_06190): DNA repair protein RecO (recombination protein O) [K03584]
- recF (PGH26_16115): DNA replication and repair protein RecF [K03629]
- recN (PGH26_06540): DNA repair protein RecN (Recombination protein N) [K03631]
- recQ (PGH26_09535): DNA helicase RecQ [K03654; EC 5.6.2.4]
- PGH26_02050: ATP-binding protein [K03655; EC 5.6.2.4]
- recU (PGH26_05830): recombination protein U [K03700]
- priA (PGH26_04660): primosomal protein N' (replication factor Y) (superfamily II helicase) [K04066; EC 5.6.2.4]
- recJ (PGH26_08115): single-stranded-DNA-specific exonuclease [K07462; EC 3.1.-.-]
- dnaI (PGH26_09655): primosomal protein DnaI [K11144]
- addA (PGH26_03765): ATP-dependent helicase/nuclease subunit A [K16898; EC 5.6.2.4, 3.1.-.-]
- addB (PGH26_03760): ATP-dependent helicase/nuclease subunit B [K16899; EC 5.6.2.4, 3.1.-.-]
